L-cysteine biosynthesis in Xanthomonas hyacinthi

Class: Amino-acid biosynthesis. Proteins placed by automatic annotation (unreviewed entries).

Sub-pathway: L-cysteine from L-serine
Step 1 of 2. Genes: XhyaCFBP1156_03315 (A0A2S7F1L1)
  succinyl-CoA + L-serine = O-succinyl-L-serine + CoA [RHEA:52820]
Step 2 of 2: cysteine synthase (EC 2.5.1.47). Genes: cysK (XhyaCFBP1156_06030, A0A2S7F0H3)
  O-acetyl-L-serine + hydrogen sulfide = L-cysteine + acetate [RHEA:14829]
